DNA > synthesis/chromatin structure
Eucalyptus grandis, MapMan bin assignment (MapMan 3, Phytozome 201)

Identifier: 28.1
Parent bin: DNA
Child terms with annotated genes: DNA > synthesis/chromatin structure > retrotransposon/transposase (10); DNA > synthesis/chromatin structure > histone (33)

Genes assigned to this bin (214):
EUGRSUZ_B00601, EUGRSUZ_B01329, EUGRSUZ_B01331, EUGRSUZ_B01339, EUGRSUZ_B01341, EUGRSUZ_B01342, EUGRSUZ_B01344, EUGRSUZ_B01348, EUGRSUZ_B01650, EUGRSUZ_B01834, EUGRSUZ_B01835, EUGRSUZ_B01945, EUGRSUZ_C03474, EUGRSUZ_C04262, EUGRSUZ_D00376, EUGRSUZ_E01898, EUGRSUZ_E01930, EUGRSUZ_E02489, EUGRSUZ_F00930, EUGRSUZ_F01502, EUGRSUZ_F03157, EUGRSUZ_F03158, EUGRSUZ_F03159, EUGRSUZ_F03160, EUGRSUZ_G00347,
EUGRSUZ_G01996, EUGRSUZ_G01997, EUGRSUZ_G01999, EUGRSUZ_G02002, EUGRSUZ_G02004, EUGRSUZ_G02006, EUGRSUZ_G02018, EUGRSUZ_G02024, EUGRSUZ_G02033, EUGRSUZ_H01550, EUGRSUZ_H01558, EUGRSUZ_H01581, EUGRSUZ_H01586, EUGRSUZ_H01588, EUGRSUZ_H01598, EUGRSUZ_H04616, EUGRSUZ_I01096, EUGRSUZ_I02344, EUGRSUZ_I02633, EUGRSUZ_J01445, EUGRSUZ_K02998, EUGRSUZ_K03480, EUGRSUZ_K03481, EUGRSUZ_K03482, EUGRSUZ_K03483,
EUGRSUZ_K03484, EUGRSUZ_L00064, EUGRSUZ_L00648, EUGRSUZ_L01074, EUGRSUZ_L01168, EUGRSUZ_L01232, EUGRSUZ_L01587, EUGRSUZ_L01882, EUGRSUZ_L01946, EUGRSUZ_L03317, LOC104414311, LOC104414354, LOC104414776, LOC104415478, LOC104415705, LOC104415954, LOC104416004, LOC104416017, LOC104418096, LOC104418231, LOC104418432, LOC104418796, LOC104419579, LOC104419644, LOC104419655,
LOC104420040, LOC104420172, LOC104420241, LOC104421178, LOC104421226, LOC104421373, LOC104421578, LOC104421824, LOC104421923, LOC104421925, LOC104421971, LOC104422019, LOC104422388, LOC104423014, LOC104423272, LOC104423501, LOC104423905, LOC104424167, LOC104425250, LOC104425275, LOC104425337, LOC104425494, LOC104425511, LOC104425784, LOC104425881,
LOC104426107, LOC104426205, LOC104426392, LOC104426401, LOC104426581, LOC104426645, LOC104426761, LOC104426764, LOC104427013, LOC104427069, LOC104427096, LOC104427667, LOC104427714, LOC104428658, LOC104429276, LOC104429734, LOC104432558, LOC104432577, LOC104432726, LOC104433010, LOC104433561, LOC104433573, LOC104434158, LOC104434763, LOC104435034,
LOC104435800, LOC104435818, LOC104435922, LOC104435958, LOC104436124, LOC104436358, LOC104436504, LOC104437040, LOC104437679, LOC104437751, LOC104438109, LOC104439882, LOC104440804, LOC104440836, LOC104440839, LOC104440874, LOC104441061, LOC104441316, LOC104441417, LOC104441792, LOC104442349, LOC104442350, LOC104442799, LOC104443185, LOC104443285,
LOC104443574, LOC104443617, LOC104443985, LOC104444525, LOC104444696, LOC104444855, LOC104445000, LOC104445438, LOC104445712, LOC104446230, LOC104447288, LOC104448125, LOC104448331, LOC104449573, LOC104449579, LOC104449680, LOC104449731, LOC104449861, LOC104449899, LOC104449996, LOC104449997, LOC104450325, LOC104450430, LOC104450603, LOC104450703,
LOC104450918, LOC104451930, LOC104452582, LOC104453580, LOC104453590, LOC104453597, LOC104453599, LOC104453633, LOC104453913, LOC104454168, LOC104454563, LOC104455590, LOC104455602, LOC104456249, LOC104456906, LOC104456923, LOC104457041, LOC104457047, LOC104457063, LOC104457100, XM_030622770.1, XM_030623108.1, XM_030623423.1, XM_030627083.1, XM_030627315.1,
XM_030627769.1, XM_030628496.1, XM_030630621.1, XM_030632019.1, XM_030632020.1, XM_030632499.1, XM_030633074.1, XM_030637829.1, XM_030640622.1, XM_030641446.1, XM_030641511.1, XM_030643526.1, XM_030644082.1, XM_030649738.1

Further genes annotated to more specific terms (43):
EUGRSUZ_B02668, EUGRSUZ_C01493, EUGRSUZ_C01635, EUGRSUZ_D00584, EUGRSUZ_D00586, EUGRSUZ_G01733, EUGRSUZ_H01031, EUGRSUZ_H01497, EUGRSUZ_J02067, EUGRSUZ_K00995, EUGRSUZ_L03005, LOC104415421, LOC104415508, LOC104418318, LOC104419672, LOC104421231, LOC104421838, LOC104422161, LOC104422497, LOC104422505, LOC104422751, LOC104423975, LOC104425028, LOC104426384, LOC104426480,
LOC104426492, LOC104426609, LOC104430362, LOC104432356, LOC104433224, LOC104433822, LOC104436823, LOC104440713, LOC104441591, LOC104444128, LOC104444289, LOC104445477, LOC104448814, XM_030629274.1, XM_030635958.1, XM_030638461.1, XM_030650059.1, XM_030654453.1
